Organism: Methanoregula formicica SMSP. Proteins placed by automatic annotation (unreviewed entries).

Member: 5-amino-6-(D-ribitylamino)uracil--L-tyrosine 4-hydroxyphenyl transferase (EC 2.5.1.147). Genes: Metfor_0137 (L0HBP7), cofH (Metfor_0135, L0HDR6)
  5-amino-6-(D-ribitylamino)uracil + L-tyrosine + S-adenosyl-L-methionine = 5-amino-5-(4-hydroxybenzyl)-6-(D-ribitylimino)-5,6-dihydrouracil + 2-iminoacetate + 5'-deoxyadenosine + L-methionine + H(+) [RHEA:55200]
Member: 7,8-didemethyl-8-hydroxy-5-deazariboflavin synthase (EC 4.3.1.32). Genes: cofG (Metfor_0519, L0HEQ7)
  5-amino-5-(4-hydroxybenzyl)-6-(D-ribitylimino)-5,6-dihydrouracil + S-adenosyl-L-methionine = 7,8-didemethyl-8-hydroxy-5-deazariboflavin + 5'-deoxyadenosine + L-methionine + NH4(+) + H(+) [RHEA:55204]

Pathway: coenzyme F0 biosynthesis (cofactor biosynthesis) in Methanoregula formicica SMSP.
